A KEGG organism pathway
Organism: Calliphora vicina (urban bluebottle blowfly) (Eukaryotes > Animals > Insects > Diptera)
The steps and any description are KEGG's general ones. This genome's genes are matched to them by orthology.
Only part of this genome's gene assignments is listed here.

Genes:
  135963147: sterol-4-alpha-carboxylate 3-dehydrogenase, decarboxylating-like [K00070; EC 1.1.1.145, 5.3.3.1]
  135956455: sepiapterin reductase [K00072; EC 1.1.1.153]
  Sptr (135956913): sepiapterin reductase [K00072; EC 1.1.1.153]
  Dhpr (135954874): dihydropteridine reductase [K00357; EC 1.5.1.34]
  ple (135953550): tyrosine 3-monooxygenase [K00501; EC 1.14.16.2]
  Pi3K92E (135963501): phosphatidylinositol-4,5-bisphosphate 3-kinase catalytic subunit alpha/beta/delta [K00922; EC 2.7.1.153]
  135951002: lipase 3-like [K01052; EC 3.1.1.13]
  Pu (135961904): GTP cyclohydrolase IA [K01495; EC 3.5.4.16]
  Ddc (135950068): aromatic-L-amino-acid/L-tryptophan decarboxylase [K01593; EC 4.1.1.28, 4.1.1.105]
  purple (135951372): 6-pyruvoyltetrahydropterin/6-carboxytetrahydropterin synthase [K01737; EC 4.2.3.12, 4.1.2.50]
  Pi3K21B (135952324): phosphoinositide-3-kinase regulatory subunit alpha/beta/delta [K02649]
  sgg (135957215): glycogen synthase kinase 3 beta [K03083; EC 2.7.11.26]
  Hsc70-4 (135949533): heat shock 70 kDa protein cognate 4 [K03283]
  Hsc70-1 (135955804): heat shock 70 kDa protein cognate 4 [K03283]
  135963421: heat shock protein 70 [K03283]
  135963424: heat shock protein 70-like [K03283]
  135963429: heat shock protein 70-like [K03283]
  135964119: heat shock 70 kDa protein cognate 2 [K03283]
  Hsp83 (135953416): molecular chaperone HtpG [K04079]
  Dop2R (135958526): dopamine receptor D2 [K04145]
  TkR86C (135963350): tachykinin receptor 3 [K04224]
  TkR99D (135964178): tachykinin receptor 3 [K04224]
  Lgr1 (135957685): thyrotropin receptor [K04249]
  Dsor1 (135956615): mitogen-activated protein kinase kinase 1 [K04368; EC 2.7.12.2]
  rl (135950019): mitogen-activated protein kinase 1/3 [K04371; EC 2.7.11.24]
  crc (135951956): cyclic AMP-dependent transcription factor ATF-4 [K04374]
  hop (135957011): Janus kinase 2 [K04447; EC 2.7.10.2]
  Jra (135960822): transcription factor AP-1 [K04448]
  Akt (135949194): RAC serine/threonine-protein kinase [K04456; EC 2.7.11.1]
  nej (135956219): E1A/CREB-binding protein [K04498; EC 2.3.1.48]
  Med (135961386): mothers against decapentaplegic homolog 4 [K04501]
  Galphao (135962268): guanine nucleotide-binding protein G(o) subunit alpha [K04534]
  Gbeta13F (135956871): guanine nucleotide-binding protein G(I)/G(S)/G(T) subunit beta-1 [K04536]
  Gbeta5 (135956223): guanine nucleotide-binding protein subunit beta-5 [K04539]
  Ggamma30A (135951137): guanine nucleotide-binding protein G(I)/G(S)/G(O) subunit gamma-13 [K04547]
  Dh44-R1 (135961454): corticotropin releasing hormone receptor 1 [K04578]
  Dh44-R2 (135961844): corticotropin releasing hormone receptor 1 [K04578]
  Galphai (135953863): guanine nucleotide-binding protein G(i) subunit alpha [K04630]
  Galphas (135960627): guanine nucleotide-binding protein G(s) subunit alpha [K04632]
  sax (135960791): activin receptor type-1 isoform X1 [K04675; EC 2.7.11.30]
  Ca-alpha1D (135962789): voltage-dependent calcium channel L type alpha-1D [K04851]
  Ca-alpha1T (135959098): voltage-dependent calcium channel T type alpha-1G [K04854]
  slo (135964193): potassium large conductance calcium-activated channel subfamily M alpha member 1 [K04936]
  Trpgamma (135951572): transient receptor potential cation channel subfamily C member 4 [K04967]
  trp (135957972): transient receptor potential cation channel subfamily C member 4 [K04967]
  InR (135949326): insulin-like growth factor 1 receptor [K05087; EC 2.7.10.1]
  Grd (135955737): gamma-aminobutyric acid receptor subunit alpha [K05175]
  135957747: gamma-aminobutyric acid receptor subunit alpha [K05175]
  Rdl (135955244): gamma-aminobutyric acid receptor subunit beta [K05181]
  Lcch3 (135957710): gamma-aminobutyric acid receptor subunit beta [K05181]
  GluRIB (135953544): glutamate receptor 3 [K05199]
  Nmdar1 (135964205): glutamate receptor ionotropic, NMDA 1 [K05208]
  Nmdar2 (135956684): glutamate receptor ionotropic, NMDA 2B [K05210]
  135957463: insulin-like growth factor 1 [K05459]
  Plc21C (135949885): phosphatidylinositol phospholipase C, beta [K05858; EC 3.1.4.11]
  norpA (135957527): phosphatidylinositol phospholipase C, beta [K05858; EC 3.1.4.11]
  CrebB (135959224): cyclic AMP-responsive element-binding protein 1 [K05870]
  HDAC1 (135953620): histone deacetylase 1/2 [K06067; EC 3.5.1.98]
  Hsl (135960642): hormone-sensitive lipase [K07188; EC 3.1.1.79]
  SREBP (135955831): sterol regulatory element-binding transcription factor 1 [K07197]
  Tor (135955848): serine/threonine-protein kinase mTOR [K07203; EC 2.7.11.1]
  betaTub56D (135960168): tubulin beta [K07375]
  betaTub60D (135960595): tubulin beta [K07375]
  betaTub85D (135963514): tubulin beta [K07375]
  betaTub97EF (135963941): tubulin beta [K07375]
  rut (135958937): adenylate cyclase 1 [K08041; EC 4.6.1.1]
  Adcy2 (135954865): adenylate cyclase 2 [K08042; EC 4.6.1.1]
  Ac3 (135952385): adenylate cyclase 3 [K08043; EC 4.6.1.1]
  Adcy8 (135954834): adenylate cyclase 8 [K08048; EC 4.6.1.1]
  Ac13E (135957836): adenylate cyclase 9 [K08049; EC 4.6.1.1]
  kar (135962788): MFS transporter, MCT family, solute carrier family 16 (monocarboxylic acid transporters), member 10 [K08187]
  Hr38 (135950367): nuclear receptor subfamily 4 group A member 2 [K08558]
  CrebA (135953238): cyclic AMP-responsive element-binding protein 3 [K09048]
  pnr (135948958): GATA-binding protein 4 [K09183]
  Lim3 (135951446): LIM homeobox protein 3/4 [K09374]
  CycD (135956392): G1/S-specific cyclin-D2 [K10151]
  Stat92E (135964130): signal transducer and activator of transcription 5B [K11224]
  135956718: 17beta-estradiol 17-dehydrogenase / 3alpha(17beta)-hydroxysteroid dehydrogenase (NAD+) / 3-oxoacyl-[acyl-carrier protein] reductase alpha subunit [K13370; EC 1.1.1.62, 1.1.1.239]
  Duox (135950084): dual oxidase [K13411; EC 1.6.3.1, 1.11.1.-]
  put (135963594): activin receptor type-2B [K13596; EC 2.7.11.30]
  MED1 (135956097): mediator of RNA polymerase II transcription subunit 1 [K15144]
  MED14 (135955271): mediator of RNA polymerase II transcription subunit 14 [K15156]
  grn (135964270): GATA-binding protein 2 [K17894]
  Smox (135957430): mothers against decapentaplegic homolog 3 [K23605]

This pathway is map04900 - Calliphora vicina (urban bluebottle blowfly).
KEGG pathway cvj04900
